Pyridoxal 5'-phosphate biosynthesis in Mediterraneibacter gnavus CC55_001C

Class: Cofactor biosynthesis. Proteins placed by automatic annotation (unreviewed entries).

Member: pyridoxal 5'-phosphate synthase (glutamine hydrolyzing) (EC 4.3.3.6). Genes: pdxS (HMPREF1201_02998, A0A829NKX3)
  aldehydo-D-ribose 5-phosphate + D-glyceraldehyde 3-phosphate + L-glutamine = pyridoxal 5'-phosphate + L-glutamate + phosphate + 3 H2O + H(+) [RHEA:31507]
Member: pyridoxal 5'-phosphate synthase (glutamine hydrolyzing) (EC 4.3.3.6); glutaminase (EC 3.5.1.2). Genes: pdxT (HMPREF1201_02999, A0A829NS61)
  aldehydo-D-ribose 5-phosphate + D-glyceraldehyde 3-phosphate + L-glutamine = pyridoxal 5'-phosphate + L-glutamate + phosphate + 3 H2O + H(+) [RHEA:31507]
  L-glutamine + H2O = L-glutamate + NH4(+) [RHEA:15889]
